1-deoxy-D-xylulose 5-phosphate biosynthesis in Sulfuricella denitrificans skB26

Class: Metabolic intermediate biosynthesis. Proteins placed by automatic annotation (unreviewed entries).

Sub-pathway: 1-deoxy-D-xylulose 5-phosphate from D-glyceraldehyde 3-phosphate and pyruvate
Step 1 of 1: 1-deoxy-D-xylulose-5-phosphate synthase (EC 2.2.1.7). Genes: dxs (SCD_n02194, S6ACY9)
  D-glyceraldehyde 3-phosphate + pyruvate + H(+) = 1-deoxy-D-xylulose 5-phosphate + CO2 [RHEA:12605]
